Pyruvate metabolism in Staphylococcus succinus SNUC 1280
Subsystem of AGORA2 Staphylococcus succinus SNUC 1280, a genome-scale metabolic model of Staphylococcus succinus SNUC 1280, version 2.01. It holds 20 reactions and 29 genes.

- Aminoacetaldehyde + H2O + NAD+ <-> Glycine + 2 H+ + NADH in the cytosol. aldehyde dehydrogenase (aminoacetaldehyde, nad[c]) (EC 1.2.1.3), encoded by BU060_RS02440 or BU060_RS08855 or BU060_RS01755 or BU060_RS08915.
- Acetyl-CoA + Carboxybiotin-carboxyl-carrier protein -> Holocarboxylase (biotin covalent bound to Lys residue of apoC) + Malonyl-CoA in the cytosol. Acetyl-CoA:carbon-dioxide ligase (ADP-forming) (EC 6.4.1.2), encoded by BU060_RS04670 and BU060_RS04665.
- CO2 + NADH + Succinyl-CoA -> 2-Oxoglutarate + CoA + NAD+ in the cytosol. 2-Oxogluterate synthase (EC 1.2.4.2, 1.8.1.4, 2.3.1.61), encoded by BU060_RS01100 or BU060_RS01095.
- D-Glyceraldehyde + H+ + NADH <-> Glycerol + NAD+ in the cytosol. alcohol dehydrogenase (glycerol) (EC 1.1.1.1), encoded by BU060_RS07315 or BU060_RS00095 or BU060_RS00235.
- glycerone + Phosphoenolpyruvate -> Dihydroxyacetone phosphate + Pyruvate in the cytosol. Dihydroxyacetone phosphotransferase (EC 2.7.1.121), encoded by BU060_RS05560 or BU060_RS05560 or BU060_RS05565 or BU060_RS05570.
- D-lactate + NAD+ <-> H+ + NADH + Pyruvate in the cytosol. D-Lactate Dehydrogenase (EC 1.1.1.28), encoded by BU060_RS08435.
- H2O + Pyruvate + Ubiquinone-8 -> Acetate + CO2 + Ubiquinol-8 in the cytosol. pyruvate oxidase (EC 1.2.2.2), encoded by BU060_RS04870 or BU060_RS04870.
- Acetate + ATP <-> Acetyl phosphate + ADP in the cytosol. acetate kinase (EC 2.7.2.1), encoded by BU060_RS12440.
- Acetyl phosphate + H2O -> Acetate + H+ + phosphate in the cytosol. acylphosphatase (2) (EC 3.6.1.7), encoded by BU060_RS01010.
- Acetyl-CoA + phosphate <-> Acetyl phosphate + CoA in the cytosol. phosphotransacetylase (EC 2.3.1.8), encoded by BU060_RS05180 or BU060_RS08265.
- H+ + Pyruvate -> Acetaldehyde + CO2 in the cytosol. pyruvate decarboxylase (EC 4.1.1.1), encoded by BU060_RS07755.
- H2O + (S)-lactaldehyde + NAD+ -> 2 H+ + L-lactate + NADH in the cytosol. Lactaldehyde Dehydrogenase (EC 1.2.1.22), encoded by BU060_RS04365 or BU060_RS00240.
- 2 Ferricytochrome c + L-lactate -> 2 Ferrocytochrome C + 2 H+ + Pyruvate in the cytosol. L-Lactate dehydrogenase, irreversible, encoded by BU060_RS06080 or BU060_RS08570.
- L-lactate + Ubiquinone-8 -> Pyruvate + Ubiquinol-8 in the cytosol. L-Lactate dehydrogenase (ubiquinone) (EC 1.1.2.3), encoded by BU060_RS06080 or BU060_RS08570.
- L-lactate + Menaquinone 8 -> Menaquinol 8 + Pyruvate in the cytosol. L-Lactate dehydrogenase (menaquinone) (EC 1.1.2.3), encoded by BU060_RS06080 or BU060_RS08570.
- L-malate + NADP+ -> CO2 + NADPH + Pyruvate in the cytosol. Malic Enzyme (NADP) (EC 1.1.1.40), encoded by BU060_RS04660 or BU060_RS04505.
- 2 Ferricytochrome c + D-lactate -> 2 Ferrocytochrome C + 2 H+ + Pyruvate in the cytosol. D-Lactate dehydrogenase irreversible (EC 1.1.2.4, 1.1.2.5), encoded by BU060_RS08435.
- H2O + (R)-S-lactoylglutathionate(1-) -> Reduced glutathione + H+ + D-lactate in the cytosol. Hydroxyacylglutathione Hydrolase (EC 3.1.2.6), encoded by BU060_RS12945.
- Reduced glutathione + methylglyoxal -> (R)-S-lactoylglutathionate(1-) in the cytosol. Lactoylglutathione Lyase (EC 4.4.1.5), encoded by BU060_RS12050.
- D-lactate + Ubiquinone-8 -> Pyruvate + Ubiquinol-8 in the cytosol. D-lactate dehydrogenase (EC 1.1.2.4), encoded by BU060_RS08435.